A KEGG organism pathway
Organism: Corynebacterium uterequi (Prokaryotes > Bacteria > Actinomycetota > Corynebacterium)
Projected from a reference pathway through KEGG orthologs, so not all of it need apply to this organism.

[Genes]
fadD3 (CUTER_01175): acyl-CoA synthetase (AMP-forming)/AMP-acid ligase II [K01897; EC 6.2.1.3]
fadD15 (CUTER_08010): AMP-forming long-chain acyl-CoA synthetase [K01897; EC 6.2.1.3]
CUTER_02670: NUDIX family protein [K03426; EC 3.6.1.22]
icd (CUTER_02305): isocitrate dehydrogenase, NADP-dependent, monomeric type [K00031; EC 1.1.1.42]
katA (CUTER_00755): catalase [K03781; EC 1.11.1.6]
sodA (CUTER_10720): superoxide dismutase [K04564; EC 1.15.1.1]

Name of this pathway: Peroxisome - Corynebacterium uterequi
KEGG pathway cut04146
Class: Cellular Processes > Transport and catabolism
